UMP biosynthesis via salvage pathway in Glaucomycena venus

Class: Pyrimidine metabolism. Proteins placed by automatic annotation (unreviewed entries).

Other members. Genes: MVEN_02099600 (A0A8H6X9W1)
